Malonyl-CoA biosynthesis in Sutterella parvirubra YIT 11816

Class: Lipid metabolism. Proteins placed by automatic annotation (unreviewed entries).

Sub-pathway: malonyl-CoA from acetyl-CoA
Step 1 of 1: biotin carboxylase (EC 6.3.4.14). Genes: HMPREF9440_00560 (H3KCV6)
  N(6)-biotinyl-L-lysyl-[protein] + hydrogencarbonate + ATP = N(6)-carboxybiotinyl-L-lysyl-[protein] + ADP + phosphate + H(+) [RHEA:13501]
Step 1 of 1: acetyl-CoA carboxytransferase (EC 2.1.3.15). Genes: accD (HMPREF9440_01419, H3KFA2), HMPREF9440_02105 (H3KH64)
  N(6)-carboxybiotinyl-L-lysyl-[protein] + acetyl-CoA = N(6)-biotinyl-L-lysyl-[protein] + malonyl-CoA [RHEA:54728]
